EMBL GEMs Spiroplasma helicoides TABS 2: genome-scale metabolic model of Spiroplasma helicoides TABS 2
Built automatically with CarveMe from the RefSeq genome (Machado et al. 2018, PMID 30192979).

The model has 689 reactions, 556 metabolites and 182 genes. Metabolites by compartment: cytosol 391, extracellular space 103, periplasm 62.
The model file names no subsystems; reactions are grouped by the subsystem or pathway that their identifiers have in BiGG, VMH, KEGG or MetaCyc, so a group may be only a fragment of its pathway.

Subsystems (reactions, genes):
- Exchange and demand reactions: 104, 0
- Transport: 69, 27
- Nucleotide Salvage Pathway: 63, 25
- Glycerophospholipid metabolism: 61, 6
- Transport, Inner Membrane: 48, 15
- Cofactor and Prosthetic Group Biosynthesis: 45, 27
- Alternate Carbon Metabolism: 42, 28
- Transport, extracellular: 31, 4
- Transport, Outer Membrane Porin: 16, 0
- Membrane Lipid Metabolism: 15, 1
- Glycolysis / Gluconeogenesis: 15, 20
- Cell Envelope Biosynthesis: 13, 0
- Purine and Pyrimidine Biosynthesis: 13, 7
- Pyruvate metabolism: 11, 7
- Pentose phosphate pathway: 10, 11
- Membrane Metabolism: 9, 0
- Cysteine Metabolism: 8, 3
- Nucleotides and nucleic acids: 6, 2
- Arginine and proline metabolism: 6, 3
- Carbohydrates and related molecules: 6, 4
- Folate Metabolism: 6, 4
- Nucleotide Metabolism: 5, 3
- Methionine Metabolism: 5, 3
- Reactions with no subsystem: 5, 2
- Pyrimidine metabolism: 5, 3
- Fatty acid synthesis: 5, 0
- NAD Metabolism: 5, 2
- Oxidative Phosphorylation: 4, 4
- Inorganic Ion Transport and Metabolism: 4, 2
- Citric Acid Cycle: 3, 0
- Butanoate metabolism: 3, 1
- Purine metabolism: 3, 1
- Anaplerotic Reactions: 3, 2
- Threonine and Lysine Metabolism: 3, 1
- Galactose metabolism: 2, 1
- Nucleotides: 2, 1
- Methylglyoxal Metabolism: 2, 1
- Aromatic Compound degradation: 2, 0
- Alternate Carbon and Nitrogen source, Amines and Polyamines Metabolism: 2, 1
- Folate biosynthesis: 2, 0
- Fatty Acid Metabolism: 2, 0
- Biomass and maintenance functions: 2, 3
- Gluconeogenesis: 2, 0
- IMP Biosynthesis: 1, 0
- Alanine and Aspartate Metabolism: 1, 1
- Glycine, serine and threonine metabolism: 1, 1
- Other Amino Acid Metabolism: 1, 1
- Energy Metabolism: 1, 0
- Fructose and mannose metabolism: 1, 2
- Glycine and Serine Metabolism: 1, 1
- Starch and sucrose metabolism: 1, 1
- Vitamins and Cofactor Biosynthesis: 1, 0
- Nicotinate and nicotinamide metabolism: 1, 1
- TCA cycle: 1, 1
- Propanoate metabolism: 1, 0
- Histidine metabolism: 1, 1
- Vitamin B6 metabolism: 1, 0
- Raffinose Metabolism: 1, 2
- Glycogen and sucrose metabolism: 1, 0
- Oxidoreduction of electron transfer metabolites: 1, 1
- Cofactor and Prosthetic Group Metabolism: 1, 2
- Glycine, serine, alanine, and threonine metabolism: 1, 0
- Valine, leucine, and isoleucine metabolism: 1, 0
- Tyrosine, Tryptophan, and Phenylalanine Metabolism: 1, 0

Biomass reaction Biomass reaction: 0.000215957 10-Formyltetrahydrofolate + 0.497466 L-Alanine + 0.000215957 S-Adenosyl-L-methionine + 0.286451 L-Arginine + 0.233442 L-Asparagine + 0.233442 L-Aspartate + 52.4155 ATP + 0.00504062 Calcium + 0.00504062 Chloride + 0.000557809 Coenzyme A + 9.68419e-05 Co2+ + 0.129292 CTP + 0.000686609 Cu2+ + 0.0886878 L-Cysteine + 0.0253397 DATP + 0.0261638 DCTP + 0.0261638 DGTP + 0.0253397 DTTP + 0.000215957 Flavin adenine dinucleotide oxidized + 0.00650293 Fe2+ + 0.00756142 Fe3+ + 0.254849 L-Glutamine + 0.254849 L-Glutamate + 0.59329 Glycine + 0.208303 GTP + 47.0666 H2O + 0.0917461 L-Histidine + 0.281354 L-Isoleucine + 0.189029 Potassium + 0.436303 L-Leucine + 0.332324 L-Lysine + 0.148832 L-Methionine + 0.00840103 Magnesium + 0.000215957 5,10-Methylenetetrahydrofolate + 0.000669178 Mn2+ + 9.68419e-05 Menaquinol 8 + 0.00177318 Nicotinamide adenine dinucleotide + 0.000432883 Nicotinamide adenine dinucleotide phosphate + 0.179414 L-Phenylalanine + 0.214074 L-Proline + 0.000215957 Pyridoxal 5'-phosphate + 0.000215957 Riboflavin + 0.208977 L-Serine + 0.004201 Sulfate + 0.000215957 5,6,7,8-Tetrahydrofolate + 0.000215957 Thiamine diphosphate + 0.245675 L-Threonine + 0.0550478 L-Tryptophan + 0.133541 L-Tyrosine + 0.0968419 Undecaprenyl-diphospho-N-acetylmuramoyl-(N-acetylglucosamine)-L-ala-D-glu-meso-2,6-diaminopimeloyl-D-ala-D-ala + 0.139553 UTP + 0.409798 L-Valine + 0.000330231 Zinc => 52.2462 ADP + 52.2462 H+ + 52.242 Phosphate + 0.749462 Diphosphate